A KEGG organism pathway
Organism: Pseudoalteromonas luteoviolacea (Prokaryotes > Bacteria > other Gammaproteobacteria > Pseudoalteromonas)
Projected from a reference pathway through KEGG orthologs, so not all of it need apply to this organism.

## Reaction sequence 1
Step 1: L-Aspartate => 4-Phospho-L-aspartate. ATP + L-Aspartate <=> ADP + 4-Phospho-L-aspartate (R00480, EC 2.7.2.4). Catalysed by aspartate kinase: S4054249_11505, S4054249_05260; bifunctional aspartokinase / homoserine dehydrogenase 1: thrA (S4054249_05445); bifunctional aspartokinase / homoserine dehydrogenase 2: S4054249_01340.
Step 2: 4-Phospho-L-aspartate => L-Aspartate 4-semialdehyde. L-Aspartate 4-semialdehyde + Orthophosphate + NADP+ <=> 4-Phospho-L-aspartate + NADPH + H+ (R02291, EC 1.2.1.11). Catalysed by aspartate-semialdehyde dehydrogenase: S4054249_22825, S4054249_17100.
Step 3: L-Aspartate 4-semialdehyde <=> L-Homoserine. L-Homoserine + NAD+ <=> L-Aspartate 4-semialdehyde + NADH + H+ (R01773, EC 1.1.1.3). Catalysed by bifunctional aspartokinase / homoserine dehydrogenase 1: thrA; bifunctional aspartokinase / homoserine dehydrogenase 2: S4054249_01340. Alternatively: L-Homoserine + NADP+ <=> L-Aspartate 4-semialdehyde + NADPH + H+ (R01775, EC 1.1.1.3). Catalysed by bifunctional aspartokinase / homoserine dehydrogenase 1: thrA; bifunctional aspartokinase / homoserine dehydrogenase 2: S4054249_01340.
Step 4: L-Homoserine => O-Phospho-L-homoserine. ATP + L-Homoserine <=> ADP + O-Phospho-L-homoserine (R01771, EC 2.7.1.39). Catalysed by homoserine kinase: S4054249_05450.
Step 5: O-Phospho-L-homoserine => L-Threonine. O-Phospho-L-homoserine + H2O <=> L-Threonine + Orthophosphate (R01466, EC 4.2.3.1). Catalysed by threonine synthase: S4054249_05455.

## Reaction sequence 2
Step 1: 3-Phospho-D-glycerate <=> 3-Phosphonooxypyruvate. 3-Phospho-D-glycerate + NAD+ <=> 3-Phosphonooxypyruvate + NADH + H+ (R01513, EC 1.1.1.95). Catalysed by D-3-phosphoglycerate dehydrogenase / 2-oxoglutarate reductase: S4054249_04870.
Step 2: 3-Phosphonooxypyruvate <=> O-Phospho-L-serine. O-Phospho-L-serine + 2-Oxoglutarate <=> 3-Phosphonooxypyruvate + L-Glutamate (R04173, EC 2.6.1.52). Catalysed by phosphoserine aminotransferase: S4054249_09490.
Step 3: O-Phospho-L-serine => L-Serine. O-Phospho-L-serine + H2O <=> L-Serine + Orthophosphate (R00582, EC 3.1.3.3). Catalysed by phosphoserine phosphatase: S4054249_02410.

## Reaction sequence 3
Step 1: Glycine + Lipoylprotein <=> [Protein]-S8-aminomethyldihydrolipoyllysine + CO2 (R03425, EC 1.4.4.2). Catalysed by glycine cleavage system P protein (glycine dehydrogenase): S4054249_02585.
Step 2: [Protein]-S8-aminomethyldihydrolipoyllysine + Tetrahydrofolate <=> Dihydrolipoylprotein + 5,10-Methylenetetrahydrofolate + Ammonia (R04125, EC 2.1.2.10). Catalysed by glycine cleavage system T protein (aminomethyltransferase): gcvT (S4054249_02575).
Step 3: Dihydrolipoylprotein => Lipoylprotein. Dihydrolipoylprotein + NAD+ <=> Lipoylprotein + NADH + H+ (R03815, EC 1.8.1.4). Catalysed by dihydrolipoyl dehydrogenase: S4054249_02430, S4054249_23505.
Step 4: From the substrate of step 2: Glycine + Tetrahydrofolate => Ammonia + 5,10-Methylenetetrahydrofolate. Glycine + Tetrahydrofolate + NAD+ <=> 5,10-Methylenetetrahydrofolate + Ammonia + CO2 + NADH + H+ (R01221, EC 1.4.1.27). Catalysed by glycine cleavage system P protein (glycine dehydrogenase): S4054249_02585; dihydrolipoyl dehydrogenase: S4054249_02430, S4054249_23505; glycine cleavage system T protein (aminomethyltransferase): gcvT; glycine cleavage system H protein: S4054249_02580.

## Further reactions
- Glycine <=> L-Serine. 5,10-Methylenetetrahydrofolate + Glycine + H2O <=> Tetrahydrofolate + L-Serine (R00945, EC 2.1.2.1). Catalysed by glycine hydroxymethyltransferase: glyA (S4054249_05460).
- L-Serine => Pyruvate. L-Serine <=> Pyruvate + Ammonia (R00220, EC 4.3.1.17, 4.3.1.19). Catalysed by L-serine dehydratase: S4054249_14995; threonine dehydratase: S4054249_01475.
- L-Threonine <=> Glycine. L-Threonine <=> Glycine + Acetaldehyde (R00751, EC 4.1.2.48). Catalysed by threonine aldolase: S4054249_21540.
- Glycine <=> L-2-Amino-3-oxobutanoic acid. Acetyl-CoA + Glycine <=> CoA + L-2-Amino-3-oxobutanoic acid (R00371, EC 2.3.1.29). Catalysed by glycine C-acetyltransferase: S4054249_04745.
- Aminoacetone => Methylglyoxal. Aminoacetone + H2O + Oxygen <=> Methylglyoxal + Ammonia + Hydrogen peroxide (R02529, EC 1.4.3.4). Catalysed by monoamine oxidase: S4054249_24975.
- Glycine <=> Glyoxylate. Glycine + 2-Oxoglutarate <=> Glyoxylate + L-Glutamate (R00372, EC 2.6.1.44). Catalysed by alanine-glyoxylate transaminase / serine-glyoxylate transaminase / serine-pyruvate transaminase: S4054249_12575.
- Glycine <=> L-Allothreonine. L-Allothreonine <=> Glycine + Acetaldehyde (R06171, EC 4.1.2.48). Catalysed by threonine aldolase: S4054249_21540.
- L-Threonine => 2-Oxobutanoate. L-Threonine <=> 2-Oxobutanoate + Ammonia (R00996, EC 4.3.1.19). Catalysed by threonine dehydratase: S4054249_01475.
- L-Threonine => L-2-Amino-3-oxobutanoic acid. L-Threonine + NAD+ <=> L-2-Amino-3-oxobutanoic acid + NADH + H+ (R01465, EC 1.1.1.103). Catalysed by threonine 3-dehydrogenase: tdh (S4054249_04750).
- L-Serine <=> Hydroxypyruvate. L-Serine + Pyruvate <=> Hydroxypyruvate + L-Alanine (R00585, EC 2.6.1.51). Catalysed by alanine-glyoxylate transaminase / serine-glyoxylate transaminase / serine-pyruvate transaminase: S4054249_12575.
- L-Serine <=> Glycine. L-Serine + Glyoxylate <=> Hydroxypyruvate + Glycine (R00588, EC 2.6.1.45). Catalysed by alanine-glyoxylate transaminase / serine-glyoxylate transaminase / serine-pyruvate transaminase: S4054249_12575.
- L-Serine => Phosphatidylserine. CDP-diacylglycerol + L-Serine <=> CMP + Phosphatidylserine (R01800, EC 2.7.8.8). Catalysed by CDP-diacylglycerol---serine O-phosphatidyltransferase: pssA (S4054249_09425).
- L-Serine => L-Tryptophan. L-Serine + Indoleglycerol phosphate <=> L-Tryptophan + D-Glyceraldehyde 3-phosphate + H2O (R02722, EC 4.2.1.20). Catalysed by tryptophan synthase alpha chain: S4054249_14250; tryptophan synthase beta chain: S4054249_14245.
- D-Glycerate <=> Hydroxypyruvate. D-Glycerate + NAD+ <=> Hydroxypyruvate + NADH + H+ (R01388, EC 1.1.1.29, 1.1.1.81). Catalysed by glycerate dehydrogenase: S4054249_02520; glyoxylate/hydroxypyruvate reductase: S4054249_16025.
- D-Glycerate <=> Hydroxypyruvate. D-Glycerate + NADP+ <=> Hydroxypyruvate + NADPH + H+ (R01392, EC 1.1.1.79, 1.1.1.81). Catalysed by glyoxylate/hydroxypyruvate reductase: S4054249_16025.
- D-Glycerate => 3-Phospho-D-glycerate. ATP + D-Glycerate <=> ADP + 3-Phospho-D-glycerate (R01514, EC 2.7.1.31). Catalysed by D-glycerate 3-kinase: S4054249_08780.
- 2-Phospho-D-glycerate <=> 3-Phospho-D-glycerate (R01518, EC 5.4.2.12). Catalysed by 2,3-bisphosphoglycerate-independent phosphoglycerate mutase: S4054249_03675.

This pathway is Glycine, serine and threonine metabolism - Pseudoalteromonas luteoviolacea.
KEGG pathway plz00260
Class: Metabolism > Amino acid metabolism

## Modules complete in this genome
- Serine biosynthesis, glycerate-3P => serine (M00020)
- Threonine biosynthesis, aspartate => homoserine => threonine (M00018)
- Glycine cleavage system (M00621)
